Organism: Durio zibethinus
Source: MapMan bin assignment (PLAZA 5.0)

Genes assigned to this bin (2):
- Duzib187G0998
- Duzib147G0741

MapMan bin: Protein translocation > nucleus > nucleocytoplasmic transport > nuclear pore complex (NPC) > central subcomplex > nucleoporin (NUP58)
Identifier: 23.5.1.1.6.3
Parent bin: Protein translocation > nucleus > nucleocytoplasmic transport > nuclear pore complex (NPC) > central subcomplex
